biotin biosynthesis from 8-amino-7-oxononanoate I

Organism: Zea mays Ki3
Source: MaizeGDB_E2P2_Ki3 E2P2 pathway table (computationally predicted pathway/genome database)

Identifier: PWY0-1507
Synonyms: biotin biosynthesis from 7-keto-8-aminopelargonate
Pathway class: Biotin Biosynthesis
Linked pathways: (8S)-8-amino-7-oxononanoate -> 8-amino-7-oxononanoate biosynthesis I; (8S)-8-amino-7-oxononanoate -> 8-amino-7-oxononanoate biosynthesis I
Evidence in the reference record: experimental

Summary (from the reference record of this pathway):
General information: biotin is a water soluble, heterocyclic cofactor for a small number of enzymes that facilitate the transfer of CO2 during carboxylation, decarboxylation and transcarboxylation reactions involved in fatty acid and carbohydrate metabolism [PMID 11706201, 15012185]. The biotin-requiring enzymes identified so far (including acetyl-CoA carboxylase, CPLX-6021, propionyl-CoA carboxylase, and pyruvate carboxylase) play essential roles in cell metabolism [PMID 8676868]. Biotin may also have functions in metabolism other than its mere catalytic role as an enzyme cofactor. It has been shown that biotin also carries out non-catalytic functions in the expression of methylcrotonyl-CoA carboxylase in Arabidopsis biotin-auxotroph mutants, by modulating and regulating gene expression [PMID 12644697]. Biotin biosynthesis is found in plants, bacteria (see BIOTIN-SYNTHESIS-PWY) and certain fungi. Although animals and most fungi cannot synthesize their own biotin, a daily intake is required for normal growth and development [PMID 11322938]. The biotin biosynthetic pathway has been explored in detail in bacteria (BIOTIN-SYNTHESIS-PWY). The ongoing success in sequencing whole genomes from other organisms has provided evidence that the general steps in bacterial biotin synthesis are conserved in plants [PMID 11322938]. About this pathway: The biotin pathway has been investigated using biotin-auxotroph mutants of bacteria and Arabidopsis thaliana. In Arabidopsis it could be shown that two enzymes correspond to certain mutations bio1 which has been shown to encode the biotin biosynthetic enzyme 7, 8-diaminopelargonic acid aminotransferase [PMID 8676868] and bio2 which encodes for the biotin synthase [PMID 8680961]. Biotin synthase is regarded as a key enzyme of the pathway. Despite of extensive studies the catalytic mechanism of this last step remains enigmatic and all the components involved in the reaction are not known yet. The reaction involves the insertion of a sulfur atom between the C 6 and C 9 of the imidazolidone ring of dethiobiotin and requires S-adenosyl-methionine (AdoMet) and a physiological reduction system to assemble the thiophene ring of biotin [PMID 0009501126]. During the reaction a radical species is generated by the reductive cleavage of AdoMet to introduce sulfur into dethiobiotin [PMID 11322938, 12714594]. The source of the sulfur in plants is not yet established but it has been proposed that biotin synthase itself may act as immediate sulfur donor hence proposing that biotin synthase is a reactant as well as a catalyst [PMID 9920791]. However, the biotin synthase activity could be clearly demonstrated in Arabidopsis utilizing the synthase and accessory proteins from E. coli [PMID 11706201]. It has been shown that mitochondrial components are necessary for the function of the enzyme, acting similar to the flavodoxin reduction system found in E. coli. The mitochondrial components identified were adrenodoxin, adrenodoxin reductase and cystein desulfurase (Nfs1) which proved to be essential for the plant biotin synthase reaction and accommodates the cellular location of the enzyme [PMID 12714594]. While the plant pathway is very similar to the bacterial one, a stable intermediate (9-mercaptodethiobiotin) was identified from cell cultures of lavender which differs from the pathway found in bacterial cells [PMID 8223585]. This compound is involved in the last step in biotin biosynthesis. The reaction, catalyzed by biotin synthase, is very complex and not yet fully understood. Furthermore, biotin synthase is the only enzyme of the pathway which has been investigated in plants on the molecular level [PMID 8680961, 9428635, 11706201, 12714594]. The enzyme catalyzing the first committed step of the biotin biosynthesis, i.e. 8-amino-7-oxononanoate synthase (AtbioF) is localised in the cytosol and not in the mitochondrium as is the last enzyme of the pathway biotin synthase. That strongly indicates that this pathway is compartimentalized which is also in contrast to the bacterial variant [PMID 16299174]. This complex spatial organization of biotin metabolism is comparable to the tetrahydrofolate biosynthesis (tetrahydrofolate biosynthesis II), another vitamin synthesized only by plants and microorganisms.

Reactions in order:
1. S-adenosyl-L-methionine + (8S)-8-amino-7-oxononanoate <=> S-adenosyl-4-methylsulfanyl-2-oxobutanoate + (7R,8S)-diaminononanoate (EC 2.6.1.62; DAPASYN-RXN)
   enzyme: adenosylmethionine--8-amino-7-oxononanoate transaminase, encoded by Zm00029ab119080, Zm00029ab430440
2. (7R,8S)-diaminononanoate + CO2 + ATP => dethiobiotin + phosphate + ADP + 3 H+ (EC 6.3.3.3; DETHIOBIOTIN-SYN-RXN)
   enzyme: dethiobiotin synthase, encoded by Zm00029ab119080, Zm00029ab430440
3. 2 S-adenosyl-L-methionine + a sulfurated [sulfur carrier] + dethiobiotin + 2 reduced [2Fe-2S] ferredoxin => an unsulfurated [sulfur carrier] + biotin + 2 5'-deoxyadenosine + 2 L-methionine + 2 oxidized [2Fe-2S] ferredoxin (EC 2.8.1.6; 2.8.1.6-RXN)
   enzyme: biotin synthase, encoded by Zm00029ab038240, Zm00029ab105820, Zm00029ab205210, Zm00029ab210640, Zm00029ab210650, Zm00029ab292330, Zm00029ab325120, Zm00029ab333700, Zm00029ab389880

Genes (11): Zm00029ab119080, Zm00029ab430440, Zm00029ab038240, Zm00029ab105820, Zm00029ab205210, Zm00029ab210640, Zm00029ab210650, Zm00029ab292330, Zm00029ab325120, Zm00029ab333700, Zm00029ab389880
